Protein translocation > chloroplast > thylakoid membrane Tat translocation system > component cpTatC
Avicennia marina, MapMan bin assignment (PLAZA 5.0)

Identifier: 23.1.6.1
Parent bin: Protein translocation > chloroplast > thylakoid membrane Tat translocation system

Genes assigned to this bin (1):
- MSTRG.13564
